# Enzyme classification > EC_3 hydrolases > EC_3.3 hydrolase acting on ether bond

Organism: Actinidia chinensis
Source: MapMan bin assignment (PLAZA 5.0)

Genes assigned to this bin (2):
- Actinidia16204
- Actinidia35839

Identifier: 50.3.3
Parent bin: Enzyme classification > EC_3 hydrolases
